Organism: Alkalicoccus saliphilus. Proteins placed by automatic annotation (unreviewed entries).

Sub-pathway: L-glutamate 5-semialdehyde from L-glutamate
Step 1 of 2: glutamate 5-kinase (EC 2.7.2.11). Genes: proB (C6Y45_05770, A0A2T4U827)
  L-glutamate + ATP = L-glutamyl 5-phosphate + ADP [RHEA:14877]
Step 2 of 2: glutamate-5-semialdehyde dehydrogenase (EC 1.2.1.41). Genes: proA (C6Y45_05775, A0A2T4U825)
  L-glutamate 5-semialdehyde + phosphate + NADP(+) = L-glutamyl 5-phosphate + NADPH + H(+) [RHEA:19541]

Sub-pathway: L-glutamate 5-semialdehyde from L-ornithine
Step 1 of 1: ornithine aminotransferase (EC 2.6.1.13). Genes: rocD (C6Y45_02845, A0A2T4U958)
  a 2-oxocarboxylate + L-ornithine = L-glutamate 5-semialdehyde + an L-alpha-amino acid [RHEA:13877]

Sub-pathway: L-proline from L-glutamate 5-semialdehyde
Step 1 of 1: pyrroline-5-carboxylate reductase (EC 1.5.1.2). Genes: proC (C6Y45_00580, A0A2T4UAM3)
  L-proline + NAD(+) = (S)-1-pyrroline-5-carboxylate + NADH + 2 H(+) [RHEA:14105]
  L-proline + NADP(+) = (S)-1-pyrroline-5-carboxylate + NADPH + 2 H(+) [RHEA:14109]
Step 1 of 1: pyrroline-5-carboxylate reductase (EC 1.5.1.2). Genes: proC (C6Y45_03820, A0A2T4U953)
  L-proline + NADP(+) = (S)-1-pyrroline-5-carboxylate + NADPH + 2 H(+) [RHEA:14109]
  L-proline + NAD(+) = (S)-1-pyrroline-5-carboxylate + NADH + 2 H(+) [RHEA:14105]

Pathway: L-proline biosynthesis (amino-acid biosynthesis) in Alkalicoccus saliphilus.
